phosphatidylcholine acyl editing

Organism: Arabidopsis thaliana Ler
Source: LerCyc enzyme list, placed on PMN pathways by enzyme name (computationally predicted pathway/genome database)

Identifier: PWY-6803
Pathway class: Fatty Acid and Lipid Biosynthesis
Linked pathways: a long-chain fatty acyl-CoA -> diacylglycerol and triacylglycerol biosynthesis; an acyl-CoA -> diacylglycerol and triacylglycerol biosynthesis
Evidence in the reference record: computational

Summary (from the reference record of this pathway):
Triacyglycerols (TAG) from vegetable oils are a major source of essential fatty acids in human diet, namely polyunsaturated fatty acids (PUFA) linoleate (18:2) and linolenate (18:3). In oilseeds, TAG is synthesized via the Kennedy pathway, where the precursor diacylglycerol (DAG) is de novo synthesized from glycerol-3-phosphate. In addition to the Kennedy pathway, there are several other paths supplying DAG for TAG biosynthesis during seed development in plants [PMID 19329563]. They involve a reverse activity of CDP-choline:1,2-diacylglycerol cholinephosphotransferas, and/or a novel enzyme phosphatidylcholine:diacylglycerol cholinephosphotransferase. Since further desaturation of 18:1 to form 18:2 and 18:3 occurs mainly in phosphatidylcholine (PC), these alternative paths can provide PC-derived DAG species which are enriched in PUFA for TAG synthesis. Further more, an acyl editing (acyl exchange) mechanism also exists that can further enrich PUFA in oilseed TAG [PMID 19329563]. Acyl exchange between acyl-CoA and PC has been detected in a number of plant species including microsomal preparations of developing safflower cotyledons [PMID 6497849] and developing soybean embryos [PMID 19329563]. Further experiments are required to reveal whether a reverse activity of acyl-CoA:lysophosphatidylcholine acyltransferase (LPCAT, 2.3.1.23) or a phospholipase A (3.1.1.4, 3.1.1.32), or both are involved in acyl-CoA and lysophosphatidylcholine generation [PMID 19329563]. In either case, PC-derived acyl-CoAs, which are rich in PUFA, can feed into the Kennedy pathway for TAG synthesis. Lysophosphatidylcholines can be converted back to PC to replenish the PC pool by the forward reaction of 2.3.1.23. In addition, in the forward reaction de novo synthesized acyl-CoAs can be incorporated into PC.

Reactions in order:
1. a phosphatidylcholine + H2O => a 1-lysophosphatidylcholine + a fatty acid + H+ (EC 3.1.1.32; PHOSPHOLIPASE-A1-RXN)
   enzyme: phospholipase A1, encoded by GENE-AXX17_AT5G18440, GENE-AXX17_AT1G05310, GENE-AXX17_AT3G02670, GENE-AXX17_AT4G23300, GENE-AXX17_AT1G35250, GENE-AXX17_AT2G02110, GENE-AXX17_AT5G48790, GENE-AXX17_AT4G21800, GENE-AXX17_AT1G05830, GENE-AXX17_AT1G30800, GENE-AXX17_AT1G32140, GENE-AXX17_AT2G42390, GENE-AXX17_AT4G19820, GENE-AXX17_AT2G40070, GENE-AXX17_AT2G27910, GENE-AXX17_AT3G45040, GENE-AXX17_AT2G27280, GENE-AXX17_AT1G24540, GENE-AXX17_AT1G45640, GENE-AXX17_AT5G18430, GENE-AXX17_AT2G26650, GENE-AXX17_AT1G10900, GENE-AXX17_AT1G06440, GENE-AXX17_AT1G55110
2. a phosphatidylcholine + H2O => a 2-lysophosphatidylcholine + a fatty acid + H+ (EC 3.1.1.4; PHOSPHOLIPASE-A2-RXN)
   enzyme: phosphatidylcholine sn-2 acylhydrolase, encoded by GENE-AXX17_AT4G33840, GENE-AXX17_AT4G34190, GENE-AXX17_AT3G46750, GENE-AXX17_AT2G15030, GENE-AXX17_AT3G49490, GENE-AXX17_AT4G42220, GENE-AXX17_AT4G42230, GENE-AXX17_AT2G22420, GENE-AXX17_AT1G35250, GENE-AXX17_AT5G41610, GENE-AXX17_AT2G02110, GENE-AXX17_AT5G48790, GENE-AXX17_AT1G27930, GENE-AXX17_AT2G05720, GENE-AXX17_AT3G45040, GENE-AXX17_AT4G42240, GENE-AXX17_AT4G33850, GENE-AXX17_AT2G36120, GENE-AXX17_AT3G57480, GENE-AXX17_AT4G33400
3. a phosphatidylcholine + coenzyme A <=> an acyl-CoA + a 2-lysophosphatidylcholine (EC 2.3.1.23; 2.3.1.23-RXN)
   enzyme: 1-acylglycerophosphocholine O-acyltransferase, encoded by GENE-AXX17_AT1G73350, GENE-AXX17_AT1G03310, GENE-AXX17_AT3G05050, GENE-AXX17_AT1G13020, GENE-AXX17_AT1G56430
   follows step 1
4. a long-chain fatty acid + coenzyme A + ATP => a long-chain fatty acyl-CoA + diphosphate + AMP (EC 6.2.1.3; RXN-7904)
   enzyme: Very long-chain acyl-CoA synthetase, encoded by GENE-AXX17_AT4G12410, GENE-AXX17_AT2G44990, GENE-AXX17_AT5G27510, GENE-AXX17_AT3G05650, GENE-AXX17_AT1G43600, GENE-AXX17_AT2G03450, GENE-AXX17_AT3G16970, GENE-AXX17_AT1G57920, GENE-AXX17_AT1G56260, GENE-AXX17_AT4G27600, GENE-AXX17_AT2G45000, GENE-AXX17_AT1G72160
   follows step 2, 1

Genes (57): GENE-AXX17_AT5G18440, GENE-AXX17_AT1G05310, GENE-AXX17_AT3G02670, GENE-AXX17_AT4G23300, GENE-AXX17_AT1G35250, GENE-AXX17_AT2G02110, GENE-AXX17_AT5G48790, GENE-AXX17_AT4G21800, GENE-AXX17_AT1G05830, GENE-AXX17_AT1G30800, GENE-AXX17_AT1G32140, GENE-AXX17_AT2G42390, GENE-AXX17_AT4G19820, GENE-AXX17_AT2G40070, GENE-AXX17_AT2G27910, GENE-AXX17_AT3G45040, GENE-AXX17_AT2G27280, GENE-AXX17_AT1G24540, GENE-AXX17_AT1G45640, GENE-AXX17_AT5G18430, GENE-AXX17_AT2G26650, GENE-AXX17_AT1G10900, GENE-AXX17_AT1G06440, GENE-AXX17_AT1G55110, GENE-AXX17_AT4G33840, GENE-AXX17_AT4G34190, GENE-AXX17_AT3G46750, GENE-AXX17_AT2G15030, GENE-AXX17_AT3G49490, GENE-AXX17_AT4G42220, GENE-AXX17_AT4G42230, GENE-AXX17_AT2G22420, GENE-AXX17_AT5G41610, GENE-AXX17_AT1G27930, GENE-AXX17_AT2G05720, GENE-AXX17_AT4G42240, GENE-AXX17_AT4G33850, GENE-AXX17_AT2G36120, GENE-AXX17_AT3G57480, GENE-AXX17_AT4G33400, GENE-AXX17_AT1G73350, GENE-AXX17_AT1G03310, GENE-AXX17_AT3G05050, GENE-AXX17_AT1G13020, GENE-AXX17_AT1G56430, GENE-AXX17_AT4G12410, GENE-AXX17_AT2G44990, GENE-AXX17_AT5G27510, GENE-AXX17_AT3G05650, GENE-AXX17_AT1G43600, GENE-AXX17_AT2G03450, GENE-AXX17_AT3G16970, GENE-AXX17_AT1G57920, GENE-AXX17_AT1G56260, GENE-AXX17_AT4G27600, GENE-AXX17_AT2G45000, GENE-AXX17_AT1G72160
